A KEGG organism pathway
Organism: Streptomyces dengpaensis (Prokaryotes > Bacteria > Actinomycetota > Streptomyces)
Genes are placed on KEGG's reference pathway by orthology. The organism may not use every step.

## Reactions
- Formamide => Ammonia. Formamide + H2O <=> Formate + Ammonia (R00524, EC 3.5.1.49). Catalysed by formamidase: C4B68_23775.
- alpha-Aminopropiononitrile => Alanine. alpha-Aminopropiononitrile + 2 H2O <=> Alanine + Ammonia (R03542, EC 3.5.5.1). Catalysed by nitrilase: C4B68_01760.
- gamma-Amino-gamma-cyanobutanoate => Glutamate. gamma-Amino-gamma-cyanobutanoate + 2 H2O <=> Glutamate + Ammonia (R01887, EC 3.5.5.1). Catalysed by nitrilase: C4B68_01760.
- L-Asparagine => L-Aspartate. L-Asparagine + H2O <=> L-Aspartate + Ammonia (R00485, EC 3.5.1.1). Catalysed by L-asparaginase: C4B68_39585.
- 3-Cyano-L-alanine => gamma-Glutamyl-beta-cyanoalanine. 3-Cyano-L-alanine + L-Glutamate <=> gamma-Glutamyl-beta-cyanoalanine + H2O (R03970, EC 2.3.2.2). Catalysed by gamma-glutamyltranspeptidase / glutathione hydrolase: C4B68_06645, ggt (C4B68_06765).
- 3-Aminopropiononitrile => gamma-Glutamyl-beta-aminopropiononitrile. 3-Aminopropiononitrile + L-Glutamate <=> gamma-Glutamyl-beta-aminopropiononitrile + H2O (R03971, EC 2.3.2.2). Catalysed by gamma-glutamyltranspeptidase / glutathione hydrolase: C4B68_06645, ggt.
- Dhurrin => (S)-4-Hydroxymandelonitrile. Dhurrin + H2O <=> (S)-4-Hydroxymandelonitrile + beta-D-Glucose (R10035, EC 3.2.1.21). Catalysed by beta-glucosidase: C4B68_11595; beta-glucosidase: C4B68_03480, C4B68_25645, C4B68_27155, C4B68_38950.
- Glycine <=> L-Serine. 5,10-Methylenetetrahydrofolate + Glycine + H2O <=> Tetrahydrofolate + L-Serine (R00945, EC 2.1.2.1). Catalysed by glycine hydroxymethyltransferase: C4B68_11875, C4B68_12480, C4B68_15450.
- Prunasin => Mandelonitrile. Prunasin + H2O <=> Mandelonitrile + D-Glucose (R02558, EC 3.2.1.21). Catalysed by beta-glucosidase: C4B68_11595; beta-glucosidase: C4B68_03480, C4B68_25645, C4B68_27155, C4B68_38950.
- Amygdalin => Prunasin. Prunasin + D-Glucose <=> Amygdalin + H2O (R02985, EC 3.2.1.21). Catalysed by beta-glucosidase: C4B68_11595; beta-glucosidase: C4B68_03480, C4B68_25645, C4B68_27155, C4B68_38950.
- Lotaustralin => (2R)-2-Hydroxy-2-methylbutanenitrile. Lotaustralin + H2O <=> (2R)-2-Hydroxy-2-methylbutanenitrile + beta-D-Glucose (R10039, EC 3.2.1.21). Catalysed by beta-glucosidase: C4B68_11595; beta-glucosidase: C4B68_03480, C4B68_25645, C4B68_27155, C4B68_38950.
- Linamarin => Acetone cyanohydrin. Linamarin + H2O <=> Acetone cyanohydrin + beta-D-Glucose (R10040, EC 3.2.1.21). Catalysed by beta-glucosidase: C4B68_11595; beta-glucosidase: C4B68_03480, C4B68_25645, C4B68_27155, C4B68_38950.

This pathway is Cyanoamino acid metabolism - Streptomyces dengpaensis.
KEGG pathway sdx00460
Class: Metabolism > Metabolism of other amino acids
